Adenosylcobalamin biosynthesis in Bordetella ansorpii

Class: Cofactor biosynthesis. Proteins placed by automatic annotation (unreviewed entries).

Sub-pathway: precorrin-2 from uroporphyrinogen III
Step 1 of 1: uroporphyrinogen-III C-methyltransferase (EC 2.1.1.107); precorrin-2 dehydrogenase (EC 1.3.1.76); sirohydrochlorin ferrochelatase (EC 4.99.1.4). Genes: cysG (SAMEA3906486_00448, A0A157S5M3)
  uroporphyrinogen III + 2 S-adenosyl-L-methionine = precorrin-2 + 2 S-adenosyl-L-homocysteine + H(+) [RHEA:32459]
  precorrin-2 + NAD(+) = sirohydrochlorin + NADH + 2 H(+) [RHEA:15613]
  siroheme + 2 H(+) = sirohydrochlorin + Fe(2+) [RHEA:24360]
